Organism: Macleaya cordata. Proteins placed by automatic annotation (unreviewed entries).

Sub-pathway: iminoaspartate from L-aspartate (oxidase route)
Step 1 of 1: L-aspartate oxidase (EC 1.4.3.16). Genes: BVC80_1753g33 (A0A200QHA8)
  L-aspartate + O2 = iminosuccinate + H2O2 [RHEA:25876]

Sub-pathway: nicotinate D-ribonucleotide from nicotinate
Step 1 of 1: nicotinate phosphoribosyltransferase (EC 6.3.4.21). Genes: BVC80_1313g41 (A0A200QZ14)
  5-phospho-alpha-D-ribose 1-diphosphate + nicotinate + ATP + H2O = nicotinate beta-D-ribonucleotide + ADP + phosphate + diphosphate [RHEA:36163]

Sub-pathway: deamido-NAD(+) from nicotinate D-ribonucleotide
Step 1 of 1: nicotinate-nucleotide adenylyltransferase (EC 2.7.7.18); nicotinamide-nucleotide adenylyltransferase (EC 2.7.7.1). Genes: BVC80_8199g5 (A0A200QK72)
  nicotinate beta-D-ribonucleotide + ATP + H(+) = deamido-NAD(+) + diphosphate [RHEA:22860]
  beta-nicotinamide D-ribonucleotide + ATP + H(+) = diphosphate + NAD(+) [RHEA:21360]

Sub-pathway: NAD(+) from deamido-NAD(+) (L-Gln route)
Step 1 of 1: NAD(+) synthase (glutamine-hydrolyzing) (EC 6.3.5.1). Genes: BVC80_9075g12 (A0A200PUB1)
  deamido-NAD(+) + L-glutamine + ATP + H2O = L-glutamate + AMP + diphosphate + NAD(+) + H(+) [RHEA:24384]

Sub-pathway: quinolinate from iminoaspartate
Step 1 of 1: quinolinate synthase (EC 2.5.1.72). Genes: BVC80_1065g131 (A0A200RD20)
  iminosuccinate + dihydroxyacetone phosphate = quinolinate + phosphate + 2 H2O + H(+) [RHEA:25888]

Not placed at a step:
Other members. Genes: BVC80_8941g28 (A0A200QRG0)

Pathway: NAD(+) biosynthesis (cofactor biosynthesis) in Macleaya cordata.
